MapMan bin: RNA processing > organelle machinery > pre-mRNA splicing > plastidial RNA splicing > group-II intron splicing > maturase (MatK)
Species: Tripterygium wilfordii
Database: MapMan bin assignment (PLAZA 5.0)
Identifier: 16.11.4.1.1.1
Parent bin: RNA processing > organelle machinery > pre-mRNA splicing > plastidial RNA splicing > group-II intron splicing

Genes assigned to this bin (1):
- TWI34G1450
